(R)-pantothenate biosynthesis in Paraplanobispora siamensis

Class: Cofactor biosynthesis. Proteins placed by automatic annotation (unreviewed entries).

Sub-pathway: (R)-pantoate from 3-methyl-2-oxobutanoate
Step 1 of 2: 3-methyl-2-oxobutanoate hydroxymethyltransferase (EC 2.1.2.11). Genes: panB (Psi01_51630, A0A8J3WM40)
  (6R)-5,10-methylene-5,6,7,8-tetrahydrofolate + 3-methyl-2-oxobutanoate + H2O = 2-dehydropantoate + (6S)-5,6,7,8-tetrahydrofolate [RHEA:11824]

Sub-pathway: beta-alanine from L-aspartate
Step 1 of 1: aspartate 1-decarboxylase (EC 4.1.1.11). Genes: panD (Psi01_36220, A0A8J3SEQ3)
  L-aspartate + H(+) = beta-alanine + CO2 [RHEA:19497]

Sub-pathway: (R)-pantothenate from (R)-pantoate and beta-alanine
Step 1 of 1: pantoate--beta-alanine ligase (AMP-forming) (EC 6.3.2.1). Genes: panC (Psi01_36230, A0A8J3SEY6)
  (R)-pantoate + beta-alanine + ATP = (R)-pantothenate + AMP + diphosphate + H(+) [RHEA:10912]
